Degradation of flavonoids in Aspergillus oryzae
Subsystem of pAo_draft (panAsp-GEM), a genome-scale metabolic model of Aspergillus oryzae. It holds 4 reactions and 2 genes.

- H2O + Daidzin <=> beta-D-glucose + Daidzein in the cytoplasm. daidzein 7-O-glucoside glucohydrolase (EC 3.2.1.21), encoded by cluster_1084 or cluster_4708. Added from OtherAsp via addRxnsAndMets()
- H2O + Isoquercitrin <=> beta-D-glucose + Quercetin in the cytoplasm. quercetin 3-O-glucoside glucohydrolase (EC 3.2.1.21), encoded by cluster_1084 or cluster_4708. Added from OtherAsp via addRxnsAndMets()
- H2O + Naringenin 7-O-beta-D-glucoside <=> beta-D-glucose + naringenin in the cytoplasm. naringenin 7-O-beta-D-glucoside glucohydrolase (EC 3.2.1.21), encoded by cluster_1084 or cluster_4708. Added from OtherAsp via addRxnsAndMets()
- H2O + Genistin => beta-D-glucose + Genistein in the cytoplasm. genistein 7-O-beta-D-glucoside glucohydrolase (EC 3.2.1.21), encoded by cluster_1084 or cluster_4708. Added from OtherAsp via addRxnsAndMets()

Genes: cluster_1084, cluster_4708